# Valine, leucine and isoleucine biosynthesis - Sphingobium sp. TKS
KEGG pathway spht00290
Organism: Sphingobium sp. TKS (Prokaryotes > Bacteria > Alphaproteobacteria > Sphingobium)
Projected from a reference pathway through KEGG orthologs, so not all of it need apply to this organism.
Class: Metabolism > Amino acid metabolism

## Valine/isoleucine biosynthesis, pyruvate => valine / 2-oxobutanoate => isoleucine (module M00019, complete in this genome)
1) Pyruvate => (S)-2-Acetolactate. (S)-2-Acetolactate + CO2 <=> 2 Pyruvate (R00226, EC 2.2.1.6). Catalysed by acetolactate synthase I/II/III large subunit: K426_12040; acetolactate synthase I/III small subunit: ilvH (K426_12030).
2) (S)-2-Acetolactate <=> 3-Hydroxy-3-methyl-2-oxobutanoic acid (R05071, EC 1.1.1.86). Catalysed by ketol-acid reductoisomerase: K426_12025.
3) 3-Hydroxy-3-methyl-2-oxobutanoic acid <=> (R)-2,3-Dihydroxy-3-methylbutanoate. (R)-2,3-Dihydroxy-3-methylbutanoate + NADP+ <=> 3-Hydroxy-3-methyl-2-oxobutanoic acid + NADPH + H+ (R04440, EC 1.1.1.86). Catalysed by ketol-acid reductoisomerase: K426_12025.
  Alternative to steps 2-3: (S)-2-Acetolactate => (R)-2,3-Dihydroxy-3-methylbutanoate. (R)-2,3-Dihydroxy-3-methylbutanoate + NADP+ <=> (S)-2-Acetolactate + NADPH + H+ (R04439, EC 1.1.1.86). Catalysed by ketol-acid reductoisomerase: K426_12025.
4) (R)-2,3-Dihydroxy-3-methylbutanoate => 3-Methyl-2-oxobutanoic acid. (R)-2,3-Dihydroxy-3-methylbutanoate <=> 3-Methyl-2-oxobutanoic acid + H2O (R04441, EC 4.2.1.9). Catalysed by dihydroxy-acid dehydratase: K426_22309.
5) 3-Methyl-2-oxobutanoic acid => L-Valine. L-Valine + 2-Oxoglutarate <=> 3-Methyl-2-oxobutanoic acid + L-Glutamate (R01214, EC 2.6.1.42). Catalysed by branched-chain amino acid aminotransferase: K426_20125.
6) New starting compound: 2-Oxobutanoate => (S)-2-Aceto-2-hydroxybutanoate. Pyruvate + 2-Oxobutanoate <=> (S)-2-Aceto-2-hydroxybutanoate + CO2 (R08648, EC 2.2.1.6). Catalysed by acetolactate synthase I/II/III large subunit: K426_12040; acetolactate synthase I/III small subunit: ilvH.
7) (S)-2-Aceto-2-hydroxybutanoate <=> (R)-3-Hydroxy-3-methyl-2-oxopentanoate (R05069, EC 1.1.1.86). Catalysed by ketol-acid reductoisomerase: K426_12025.
8) (R)-3-Hydroxy-3-methyl-2-oxopentanoate <=> (R)-2,3-Dihydroxy-3-methylpentanoate. (R)-2,3-Dihydroxy-3-methylpentanoate + NADP+ <=> (R)-3-Hydroxy-3-methyl-2-oxopentanoate + NADPH + H+ (R05068, EC 1.1.1.86). Catalysed by ketol-acid reductoisomerase: K426_12025.
9) (R)-2,3-Dihydroxy-3-methylpentanoate => (S)-3-Methyl-2-oxopentanoic acid. (R)-2,3-Dihydroxy-3-methylpentanoate <=> (S)-3-Methyl-2-oxopentanoic acid + H2O (R05070, EC 4.2.1.9). Catalysed by dihydroxy-acid dehydratase: K426_22309.
10) (S)-3-Methyl-2-oxopentanoic acid => L-Isoleucine. L-Isoleucine + 2-Oxoglutarate <=> (S)-3-Methyl-2-oxopentanoic acid + L-Glutamate (R02199, EC 2.6.1.42). Catalysed by branched-chain amino acid aminotransferase: K426_20125.

## Leucine biosynthesis, 2-oxoisovalerate => 2-oxoisocaproate (module M00432, complete in this genome)
1) 3-Methyl-2-oxobutanoic acid + Acetyl-CoA => alpha-Isopropylmalate. alpha-Isopropylmalate + CoA <=> Acetyl-CoA + 3-Methyl-2-oxobutanoic acid + H2O (R01213, EC 2.3.3.13). Catalysed by 2-isopropylmalate synthase: K426_12015.
2) alpha-Isopropylmalate <=> (2R,3S)-3-Isopropylmalate. alpha-Isopropylmalate <=> 2-Isopropylmaleate + H2O (R03968, EC 4.2.1.33). Catalysed by 3-isopropylmalate/(R)-2-methylmalate dehydratase large subunit: K426_06355, K426_28440; 3-isopropylmalate/(R)-2-methylmalate dehydratase small subunit: leuD (K426_06360), K426_28435. Then: (2R,3S)-3-Isopropylmalate <=> 2-Isopropylmaleate + H2O (R04001, EC 4.2.1.33). Catalysed by 3-isopropylmalate/(R)-2-methylmalate dehydratase large subunit: K426_06355, K426_28440; 3-isopropylmalate/(R)-2-methylmalate dehydratase small subunit: leuD, K426_28435.
3) (2R,3S)-3-Isopropylmalate => 4-Methyl-2-oxopentanoate. (2R,3S)-3-Isopropylmalate + NAD+ <=> (2S)-2-Isopropyl-3-oxosuccinate + NADH + H+ (R04426, EC 1.1.1.85). Catalysed by 3-isopropylmalate dehydrogenase: K426_09405. Then: 4-Methyl-2-oxopentanoate + CO2 <=> (2S)-2-Isopropyl-3-oxosuccinate (R01652). Non-enzymatic.

## Isoleucine biosynthesis, pyruvate => 2-oxobutanoate (module M00535, partly present)
1) Pyruvate => (R)-2-Methylmalate. Reaction R07399. No gene is listed for this step.
2) (R)-2-Methylmalate => 2-Methylmaleate. (R)-2-Methylmalate <=> 2-Methylmaleate + H2O (R03896, EC 4.2.1.35). Catalysed by 3-isopropylmalate/(R)-2-methylmalate dehydratase large subunit: K426_06355, K426_28440; 3-isopropylmalate/(R)-2-methylmalate dehydratase small subunit: leuD, K426_28435.
3) 2-Methylmaleate => D-erythro-3-Methylmalate. 2-Methylmaleate + H2O <=> D-erythro-3-Methylmalate (R03898, EC 4.2.1.35). Catalysed by 3-isopropylmalate/(R)-2-methylmalate dehydratase large subunit: K426_06355, K426_28440; 3-isopropylmalate/(R)-2-methylmalate dehydratase small subunit: leuD, K426_28435.
4) D-erythro-3-Methylmalate => 2-Oxobutanoate. 2-Oxobutanoate + CO2 + NADH + H+ <=> D-erythro-3-Methylmalate + NAD+ (R00994, EC 1.1.1.85). Catalysed by 3-isopropylmalate dehydrogenase: K426_09405.

## Further reactions
  L-Threonine => 2-Oxobutanoate. L-Threonine <=> 2-Oxobutanoate + Ammonia (R00996, EC 4.3.1.19). Catalysed by threonine dehydratase: K426_06230, K426_08525.
  L-Leucine <=> 4-Methyl-2-oxopentanoate. L-Leucine + 2-Oxoglutarate <=> 4-Methyl-2-oxopentanoate + L-Glutamate (R01090, EC 2.6.1.42). Catalysed by branched-chain amino acid aminotransferase: K426_20125.

## Modules complete in this genome
  Valine/isoleucine biosynthesis, pyruvate => valine / 2-oxobutanoate => isoleucine (M00019)
  Isoleucine biosynthesis, threonine => 2-oxobutanoate => isoleucine (M00570)
  Leucine biosynthesis, 2-oxoisovalerate => 2-oxoisocaproate (M00432)
